CTP biosynthesis via salvage pathway in Alistipes indistinctus YIT 12060

Class: Pyrimidine metabolism. Proteins placed by automatic annotation (unreviewed entries).

Sub-pathway: CTP from cytidine
Step 1 of 3: uridine/cytidine kinase (EC 2.7.1.48). Genes: udk (HMPREF9450_01992, G5H8Q6)
  uridine + ATP = UMP + ADP + H(+) [RHEA:16825]
  cytidine + ATP = CMP + ADP + H(+) [RHEA:24674]
